Ethanolamine degradation in Mycobacterium gastri

Class: Amine and polyamine degradation. Proteins placed by automatic annotation (unreviewed entries).

Member: ethanolamine ammonia-lyase (EC 4.3.1.7). Genes: eutC (AWC07_07330, A0A1X1VIT7), eutB (AWC07_07325, A0A1X1VIW0)
  ethanolamine = acetaldehyde + NH4(+) [RHEA:15313]
